A KEGG organism pathway
Organism: Turicibacter sp. H121 (Prokaryotes > Bacteria > other Bacillota > Turicibacter)
Projected from a reference pathway through KEGG orthologs, so not all of it need apply to this organism.

Reactions
* Adenylyl-[sulfur-carrier protein] => Thiocarboxy-[sulfur-carrier protein]. [Enzyme]-S-sulfanylcysteine + Adenylyl-[sulfur-carrier protein] + Reduced acceptor <=> AMP + Thiocarboxy-[sulfur-carrier protein] + [Enzyme]-cysteine + Acceptor (R07461, EC 2.8.1.4). Catalysed by tRNA uracil 4-sulfurtransferase: AT726_09865.
* Thiamin monophosphate => Thiamine. Thiamin monophosphate + H2O <=> Thiamine + Orthophosphate (R02135, EC 3.1.3.1, 3.1.3.100). Catalysed by alkaline phosphatase: AT726_01025; ribosome biogenesis GTPase / thiamine phosphate phosphatase: AT726_01465.
* Thiamine => Thiamin diphosphate. ATP + Thiamine <=> AMP + Thiamin diphosphate (R00619, EC 2.7.6.2). Catalysed by thiamine pyrophosphokinase: AT726_01455.
* Thiamin diphosphate => Thiamin monophosphate. Thiamin diphosphate + H2O <=> Thiamin monophosphate + Orthophosphate (R00615, EC 3.6.1.-). Catalysed by ribosome biogenesis GTPase / thiamine phosphate phosphatase: AT726_01465.
* Thiamin diphosphate => Thiamin triphosphate. Thiamin diphosphate + ADP <=> Thiamin triphosphate + AMP (R11319, EC 2.7.4.3). Catalysed by adenylate kinase: AT726_06770.
* D-Glyceraldehyde 3-phosphate + Pyruvate => 1-Deoxy-D-xylulose 5-phosphate. Pyruvate + D-Glyceraldehyde 3-phosphate <=> 1-Deoxy-D-xylulose 5-phosphate + CO2 (R05636, EC 2.2.1.7). Catalysed by 1-deoxy-D-xylulose-5-phosphate synthase: AT726_11550.
* [Enzyme]-cysteine + L-Cysteine => [Enzyme]-S-sulfanylcysteine. [Enzyme]-cysteine + L-Cysteine <=> [Enzyme]-S-sulfanylcysteine + L-Alanine (R07460, EC 2.8.1.7). Catalysed by cysteine desulfurase: AT726_09860.

This pathway is Thiamine metabolism - Turicibacter sp. H121.
KEGG pathway tur00730
Class: Metabolism > Metabolism of cofactors and vitamins
